# Lysine biosynthesis - Syntrophotalea carbinolica
KEGG pathway pca00300
Organism: Syntrophotalea carbinolica (Prokaryotes > Bacteria > Thermodesulfobacteriota > Syntrophotalea)
Projected from a reference pathway through KEGG orthologs, so not all of it need apply to this organism.
Class: Metabolism > Amino acid metabolism

Lysine biosynthesis, DAP aminotransferase pathway, aspartate => lysine (module M00527, complete in this genome)
(1) L-Aspartate => 4-Phospho-L-aspartate. ATP + L-Aspartate <=> ADP + 4-Phospho-L-aspartate (R00480, EC 2.7.2.4). Catalysed by aspartate kinase: Pcar_1006.
(2) 4-Phospho-L-aspartate => L-Aspartate 4-semialdehyde. L-Aspartate 4-semialdehyde + Orthophosphate + NADP+ <=> 4-Phospho-L-aspartate + NADPH + H+ (R02291, EC 1.2.1.11). Catalysed by aspartate-semialdehyde dehydrogenase: asd (Pcar_1903).
(3) L-Aspartate 4-semialdehyde => (2S,4S)-4-Hydroxy-2,3,4,5-tetrahydrodipicolinate. L-Aspartate 4-semialdehyde + Pyruvate <=> (2S,4S)-4-Hydroxy-2,3,4,5-tetrahydrodipicolinate + H2O (R10147, EC 4.3.3.7). Catalysed by 4-hydroxy-tetrahydrodipicolinate synthase: dapA (Pcar_2421).
(4) (2S,4S)-4-Hydroxy-2,3,4,5-tetrahydrodipicolinate => 2,3,4,5-Tetrahydrodipicolinate. 2,3,4,5-Tetrahydrodipicolinate + NAD+ + H2O <=> (2S,4S)-4-Hydroxy-2,3,4,5-tetrahydrodipicolinate + NADH + H+ (R04198, EC 1.17.1.8). Catalysed by 4-hydroxy-tetrahydrodipicolinate reductase: dapB (Pcar_2422). Alternatively: 2,3,4,5-Tetrahydrodipicolinate + NADP+ + H2O <=> (2S,4S)-4-Hydroxy-2,3,4,5-tetrahydrodipicolinate + NADPH + H+ (R04199, EC 1.17.1.8). Catalysed by 4-hydroxy-tetrahydrodipicolinate reductase: dapB.
(5) 2,3,4,5-Tetrahydrodipicolinate <=> LL-2,6-Diaminoheptanedioate. LL-2,6-Diaminoheptanedioate + 2-Oxoglutarate <=> 2,3,4,5-Tetrahydrodipicolinate + L-Glutamate + H2O (R07613, EC 2.6.1.83). Catalysed by LL-diaminopimelate aminotransferase: dapL (Pcar_2423).
(6) LL-2,6-Diaminoheptanedioate <=> meso-2,6-Diaminoheptanedioate (R02735, EC 5.1.1.7). Catalysed by diaminopimelate epimerase: dapF (Pcar_3074).
(7) meso-2,6-Diaminoheptanedioate => L-Lysine. meso-2,6-Diaminoheptanedioate <=> L-Lysine + CO2 (R00451, EC 4.1.1.20). Catalysed by diaminopimelate decarboxylase: lysA (Pcar_2420).

Further reactions
  N-Succinyl-2-L-amino-6-oxoheptanedioate <=> N-Succinyl-LL-2,6-diaminoheptanedioate. N-Succinyl-LL-2,6-diaminoheptanedioate + 2-Oxoglutarate <=> N-Succinyl-2-L-amino-6-oxoheptanedioate + L-Glutamate (R04475, EC 2.6.1.17). Catalysed by acetylornithine/N-succinyldiaminopimelate aminotransferase: argD (Pcar_2414).
  L-2-Amino-6-oxoheptanedioate <=> meso-2,6-Diaminoheptanedioate. meso-2,6-Diaminoheptanedioate + NADP+ + H2O <=> L-2-Amino-6-oxoheptanedioate + Ammonia + NADPH + H+ (R02755, EC 1.4.1.16). Catalysed by diaminopimelate dehydrogenase: Pcar_2787.
  meso-2,6-Diaminoheptanedioate => UDP-N-acetylmuramoyl-L-alanyl-gamma-D-glutamyl-meso-2,6-diaminopimelate. ATP + UDP-N-acetylmuramoyl-L-alanyl-D-glutamate + meso-2,6-Diaminoheptanedioate <=> ADP + Orthophosphate + UDP-N-acetylmuramoyl-L-alanyl-gamma-D-glutamyl-meso-2,6-diaminopimelate (R02788, EC 6.3.2.13). Catalysed by UDP-N-acetylmuramoyl-L-alanyl-D-glutamate--2,6-diaminopimelate ligase: murE (Pcar_2207).
  UDP-N-acetylmuramoyl-L-alanyl-gamma-D-glutamyl-meso-2,6-diaminopimelate => UDP-N-acetylmuramoyl-L-alanyl-D-glutamyl-6-carboxy-L-lysyl-D-alanyl-D-alanine. ATP + UDP-N-acetylmuramoyl-L-alanyl-gamma-D-glutamyl-meso-2,6-diaminopimelate + D-Alanyl-D-alanine <=> ADP + Orthophosphate + UDP-N-acetylmuramoyl-L-alanyl-D-glutamyl-6-carboxy-L-lysyl-D-alanyl-D-alanine (R04617, EC 6.3.2.10). Catalysed by UDP-N-acetylmuramoyl-tripeptide--D-alanyl-D-alanine ligase: Pcar_0169, murF (Pcar_2206).
  L-Homoserine <=> L-Aspartate 4-semialdehyde. L-Homoserine + NAD+ <=> L-Aspartate 4-semialdehyde + NADH + H+ (R01773, EC 1.1.1.3). Catalysed by homoserine dehydrogenase: hom (Pcar_1451).
  L-Homoserine <=> L-Aspartate 4-semialdehyde. L-Homoserine + NADP+ <=> L-Aspartate 4-semialdehyde + NADPH + H+ (R01775, EC 1.1.1.3). Catalysed by homoserine dehydrogenase: hom.

Modules complete in this genome
  Lysine biosynthesis, DAP dehydrogenase pathway, aspartate => lysine (M00526)
  Lysine biosynthesis, DAP aminotransferase pathway, aspartate => lysine (M00527)
